Organism: Prasinoderma coloniale
Source: MapMan bin assignment (PLAZA 5.0)

Light stress-responsive protein (1):
PRCOL_00000073

MapMan bin: Photosynthesis > photophosphorylation > photosystem II > photosynthetic acclimation > non-photochemical quenching (NPQ) > qE/qZ-type quenching > LhcSR-dependent machinery
Identifier: 1.1.1.5.3.1.3
Parent bin: Photosynthesis > photophosphorylation > photosystem II > photosynthetic acclimation > non-photochemical quenching (NPQ) > qE/qZ-type quenching
Child terms with annotated genes: Photosynthesis > photophosphorylation > photosystem II > photosynthetic acclimation > non-photochemical quenching (NPQ) > qE/qZ-type quenching > LhcSR-dependent machinery > light stress-responsive protein (LhcSR) (1)
